Organism: Onychorhynchus coronatus. Proteins placed by automatic annotation (unreviewed entries).

Sub-pathway: L-ascorbate from UDP-alpha-D-glucuronate
Step 4 of 4: L-gulonolactone oxidase (EC 1.1.3.8). Genes: Gulo (ONYCOR_R11857, A0A7K6AEA1)
  L-gulono-1,4-lactone + O2 = L-ascorbate + H2O2 + H(+) [RHEA:32363]

Pathway: L-ascorbate biosynthesis via UDP-alpha-D-glucuronate pathway (cofactor biosynthesis) in Onychorhynchus coronatus.
